TCA cycle in Sanguibacter marinus DSM 19083
Subsystem of EMBL GEMs Sanguibacter marinus DSM 19083, a genome-scale metabolic model of Sanguibacter marinus DSM 19083. It holds 3 reactions and 3 genes.
The model file names no subsystems; reactions are grouped by the subsystem or pathway that their identifiers have in BiGG, VMH, KEGG or MetaCyc, so a group may be only a fragment of its pathway.

1. Pyruvate carboxylase (PC), EC 6.4.1.1
   ATP + Bicarbonate + Pyruvate → ADP + H+ + Oxaloacetate + Phosphate  (cytosol)
   Genes: WP_093377381.1

2. Pyruvate dehydrogenase (dihydrolipoamide dehydrogenase) reversible (PDHcr), EC 1.8.1.4
   NAD+ + Dihydrolipoamide → H+ + NADH + Lipoamide  (cytosol)
   Genes: WP_093375035.1 and WP_093376461.1

3. Oxoglutarate dehydrogenase (lipoamide) (AKGDa), EC 1.2.4.2
   2-Oxoglutarate + H+ + Lipoamide ⇌ CO2 + S Succinyldihydrolipoamide  (cytosol)